L-arginine biosynthesis in Kushneria marisflavi

Class: Amino-acid biosynthesis. Proteins placed by automatic annotation (unreviewed entries).

Sub-pathway: N(2)-acetyl-L-ornithine from L-glutamate
Step 1 of 4: amino-acid N-acetyltransferase (EC 2.3.1.1). Genes: argA (B9H00_03715, A0A240UMN7)
  L-glutamate + acetyl-CoA = N-acetyl-L-glutamate + CoA + H(+) [RHEA:24292]
Step 1 of 4: amino-acid N-acetyltransferase (EC 2.3.1.1); glutamate N-acetyltransferase (EC 2.3.1.35). Genes: argJ (B9H00_15520, A0A240US02)
  L-glutamate + acetyl-CoA = N-acetyl-L-glutamate + CoA + H(+) [RHEA:24292]
  N(2)-acetyl-L-ornithine + L-glutamate = N-acetyl-L-glutamate + L-ornithine [RHEA:15349]
Step 2 of 4: acetylglutamate kinase (EC 2.7.2.8). Genes: argB (B9H00_12305, A0A240URT6)
  N-acetyl-L-glutamate + ATP = N-acetyl-L-glutamyl 5-phosphate + ADP [RHEA:14629]
Step 3 of 4: N-acetyl-gamma-glutamyl-phosphate reductase (EC 1.2.1.38). Genes: argC (B9H00_12830, A0A240URR7)
  N-acetyl-L-glutamate 5-semialdehyde + phosphate + NADP(+) = N-acetyl-L-glutamyl 5-phosphate + NADPH + H(+) [RHEA:21588]
Step 4 of 4: acetylornithine transaminase (EC 2.6.1.11). Genes: argD (B9H00_04565, A0A240UMT6)
  N(2)-acetyl-L-ornithine + 2-oxoglutarate = N-acetyl-L-glutamate 5-semialdehyde + L-glutamate [RHEA:18049]

Sub-pathway: carbamoyl phosphate from bicarbonate
Step 1 of 1: carbamoyl-phosphate synthase (glutamine-hydrolyzing) (EC 6.3.5.5). Genes: carA (B9H00_11175, A0A240UUK2)
  hydrogencarbonate + L-glutamine + 2 ATP + H2O = carbamoyl phosphate + L-glutamate + 2 ADP + phosphate + 2 H(+) [RHEA:18633]
  L-glutamine + H2O = L-glutamate + NH4(+) [RHEA:15889]
Step 1 of 1: carbamoyl-phosphate synthase (glutamine-hydrolyzing) (EC 6.3.5.5); carbamoyl-phosphate synthase (ammonia) (EC 6.3.4.16). Genes: carB (B9H00_11180, A0A240UR95)
  hydrogencarbonate + L-glutamine + 2 ATP + H2O = carbamoyl phosphate + L-glutamate + 2 ADP + phosphate + 2 H(+) [RHEA:18633]
  hydrogencarbonate + NH4(+) + 2 ATP = carbamoyl phosphate + 2 ADP + phosphate + 2 H(+) [RHEA:18029]

Sub-pathway: L-arginine from L-ornithine and carbamoyl phosphate
Step 2 of 3: argininosuccinate synthase (EC 6.3.4.5). Genes: argG (B9H00_04190, A0A240UMS1)
  L-citrulline + L-aspartate + ATP = 2-(N(omega)-L-arginino)succinate + AMP + diphosphate + H(+) [RHEA:10932]
Step 3 of 3: argininosuccinate lyase (EC 4.3.2.1). Genes: argH (B9H00_07465, A0A240UPG5)
  2-(N(omega)-L-arginino)succinate = fumarate + L-arginine [RHEA:24020]
